Pathway: Butanoate metabolism - Arthrobacter polaris
KEGG pathway apoa00650
Organism: Arthrobacter polaris (Prokaryotes > Bacteria > Actinomycetota > Arthrobacter)
Genes are placed on KEGG's reference pathway by orthology. The organism may not use every step.
Only part of this genome's gene assignments is listed here.
Class: Metabolism > Carbohydrate metabolism

[GABA (gamma-Aminobutyrate) shunt (module M00027, complete in this genome)]
Step 1: L-Glutamate => 4-Aminobutanoate. L-Glutamate <=> 4-Aminobutanoate + CO2 (R00261, EC 4.1.1.15). Catalysed by glutamate decarboxylase: J0916_08340.
Step 2: 4-Aminobutanoate <=> Succinate semialdehyde. 4-Aminobutanoate + 2-Oxoglutarate <=> Succinate semialdehyde + L-Glutamate (R01648, EC 2.6.1.19). Catalysed by 4-aminobutyrate aminotransferase / (S)-3-amino-2-methylpropionate transaminase / 5-aminovalerate transaminase: J0916_08295, gabT (J0916_12735).
Step 3: Succinate semialdehyde => Succinate. Succinate semialdehyde + NAD+ + H2O <=> Succinate + NADH + H+ (R00713, EC 1.2.1.16). Catalysed by succinate-semialdehyde dehydrogenase / glutarate-semialdehyde dehydrogenase: J0916_02360, J0916_16235. Alternatively: Succinate semialdehyde + NADP+ + H2O <=> Succinate + NADPH + H+ (R00714, EC 1.2.1.16, 1.2.1.79). Catalysed by succinate-semialdehyde dehydrogenase / glutarate-semialdehyde dehydrogenase: J0916_02360, J0916_16235.

[Further reactions]
  Acetyl-CoA <=> Acetoacetyl-CoA. 2 Acetyl-CoA <=> CoA + Acetoacetyl-CoA (R00238, EC 2.3.1.9). Catalysed by acetyl-CoA C-acetyltransferase: J0916_06710, J0916_06850, J0916_10680, J0916_12285.
  Acetoacetate <=> (R)-3-Hydroxybutanoate. (R)-3-Hydroxybutanoate + NAD+ <=> Acetoacetate + NADH + H+ (R01361, EC 1.1.1.30). Catalysed by 3-hydroxybutyrate dehydrogenase: J0916_01075.
  Acetoacetate <=> Acetoacetyl-CoA. Succinyl-CoA + Acetoacetate <=> Succinate + Acetoacetyl-CoA (R00410, EC 2.8.3.5). Catalysed by 3-oxoacid CoA-transferase subunit B: J0916_03545.
  Succinate <=> Fumarate. Quinone + Succinate <=> Hydroquinone + Fumarate (R02164, EC 1.3.5.1). Catalysed by succinate dehydrogenase flavoprotein subunit: J0916_01985, J0916_06045; succinate dehydrogenase iron-sulfur subunit: J0916_01980, J0916_06040; succinate dehydrogenase cytochrome b subunit: sdhC (J0916_01995), J0916_06050.
  Pyruvate => (S)-2-Acetolactate. (S)-2-Acetolactate + CO2 <=> 2 Pyruvate (R00226, EC 2.2.1.6). Catalysed by acetolactate synthase I/II/III large subunit: J0916_01550, J0916_02865, J0916_09260; acetolactate synthase I/III small subunit: ilvN (J0916_09255).
  (S)-3-Hydroxybutanoyl-CoA <=> Acetoacetyl-CoA. (S)-3-Hydroxybutanoyl-CoA + NADP+ <=> Acetoacetyl-CoA + NADPH + H+ (R01976, EC 1.1.1.157). Catalysed by 3-hydroxybutyryl-CoA dehydrogenase: J0916_13135.
  Maleic acid <=> Fumarate (R01087, EC 5.2.1.1). Catalysed by maleate isomerase: J0916_08035.
  Succinyl-CoA <=> Succinate. Succinyl-CoA + Acetate <=> Acetyl-CoA + Succinate (R10343, EC 2.8.3.18). Catalysed by succinyl-CoA:acetate CoA-transferase: J0916_01755.

[Modules complete in this genome]
  GABA (gamma-Aminobutyrate) shunt (M00027)
